L-methionine biosynthesis via de novo pathway in Saezia sanguinis

Class: Amino-acid biosynthesis. Proteins placed by automatic annotation (unreviewed entries).

Sub-pathway: L-homoserine from L-aspartate
Step 1 of 3: aspartate kinase (EC 2.7.2.4). Genes: lysC (CUZ56_00306, A0A433SGE8)
  L-aspartate + ATP = 4-phospho-L-aspartate + ADP [RHEA:23776]
Step 2 of 3: aspartate-semialdehyde dehydrogenase (EC 1.2.1.11). Genes: asd (CUZ56_00814, A0A433SI83)
  L-aspartate 4-semialdehyde + phosphate + NADP(+) = 4-phospho-L-aspartate + NADPH + H(+) [RHEA:24284]

Sub-pathway: O-succinyl-L-homoserine from L-homoserine
Step 1 of 1: homoserine O-succinyltransferase (EC 2.3.1.46). Genes: metX (CUZ56_02849, A0A433SA03)
  L-homoserine + succinyl-CoA = O-succinyl-L-homoserine + CoA [RHEA:22008]

Sub-pathway: L-homocysteine from O-succinyl-L-homoserine
Step 1 of 1. Genes: metZ (CUZ56_00200, A0A433SGE7)
  O-succinyl-L-homoserine + hydrogen sulfide = L-homocysteine + succinate [RHEA:27826]

Sub-pathway: L-methionine from L-homocysteine (MetE route)
Step 1 of 1: 5-methyltetrahydropteroyltriglutamate--homocysteine S-methyltransferase (EC 2.1.1.14). Genes: metE (CUZ56_01263, A0A433SEX1)
  5-methyltetrahydropteroyltri-L-glutamate + L-homocysteine = tetrahydropteroyltri-L-glutamate + L-methionine [RHEA:21196]

Not placed at a step:
Other members. Genes: hom (CUZ56_02478, A0A433SAV5)
